Pathway: ABC transporters - Enterococcus devriesei
KEGG pathway ede02010
Organism: Enterococcus devriesei (Prokaryotes > Bacteria > Bacilli > Enterococcus)
Projected from a reference pathway through KEGG orthologs, so not all of it need apply to this organism.
Only part of this genome's gene assignments is listed here.
Class: Environmental Information Processing > Membrane transport

The ATP-binding cassette (ABC) transporters form one of the largest known protein families, and are widespread in bacteria, archaea, and eukaryotes. They couple ATP hydrolysis to active transport of a wide variety of substrates such as ions, sugars, lipids, sterols, peptides, proteins, and drugs. The structure of a prokaryotic ABC transporter usually consists of three components; typically two integral membrane proteins each having six transmembrane segments, two peripheral proteins that bind and hydrolyze ATP, and a periplasmic (or lipoprotein) substrate-binding protein. Many of the genes for the three components form operons as in fact observed in many bacterial and archaeal genomes. On the other hand, in a typical eukaryotic ABC transporter, the membrane spanning protein and the ATP-binding protein are fused, forming a multi-domain protein with the membrane-spanning domain (MSD) and the nucleotide-binding domain (NBD).

Interactions and regulation (reference wiring, genes placed by orthology)
* Key: -> activation, -| inhibition, => induced expression, =| repressed expression, --- binding, -+- dissociation, ..> indirect effect, -/- lost interaction, ... state change.
* Sulfate/Thiosulfate is linked to AAEO79_06160 [cysA] (relation type not given)
* Orthophosphate is linked to the complex of pstB + pstA + pstC (relation type not given)
* L-Glutamine is linked to AAEO79_07530 [glnQ] (relation type not given)
* Teichoic acid is linked to AAEO79_08905 [tagH] (relation type not given)
* L-Aspartate/L-Glutamate/L-Glutamine is linked to the complex of AAEO79_06340 [peb1B] + AAEO79_06330 [peb1C] (relation type not given)
* Spermidine/Putrescine is linked to AAEO79_04230 [potA] (relation type not given)
* Fe3+ is linked to AAEO79_12625 [afuC] (relation type not given)
* L-Cystine is linked to AAEO79_10715 [tcyC] (relation type not given)
* L-Arginine/L-Lysine/L-Histidine is linked to AAEO79_08535 [artR] (relation type not given)
* Maltose/Maltodextrin is linked to ugpC (relation type not given)
* Betaine/Choline/L-Proline is linked to AAEO79_00305 [proV] (relation type not given)
* Betaine/Choline/L-Proline is linked to the complex of AAEO79_01135 [opuA]/AAEO79_06885 [opuA] + AAEO79_01125 [opuC] (relation type not given)
* Galactose oligosaccharide/Cyclomaltodextrin/Maltodextrin is linked to the complex of ugpC + AAEO79_01235 [ganQ] + AAEO79_01225 [cycB] (relation type not given)
* Melibiose/Raffinose/Isomaltotriose is linked to ugpC (relation type not given)
* Mannitol/D-Sorbitol is linked to ugpC (relation type not given)
* D-Methionine is linked to AAEO79_09610 [metI] (relation type not given)
* Sucrose/Maltose/alpha,alpha-Trehalose is linked to ugpC (relation type not given)
* Oligopeptide is linked to the complex of opp3C + opp3b (relation type not given)
* Cellobiose is linked to ugpC (relation type not given)
* alpha-1,5-L-Arabinobiose/alpha-1,5-L-Arabinotriose/alpha-1,5-L-Arabinotetraose is linked to ugpC (relation type not given)
* Chitobiose is linked to ugpC (relation type not given)
* Manganese is linked to the complex of AAEO79_03935 [mntA] + AAEO79_03945 [mntC] (relation type not given)
* D-Glucose/D-Mannose is linked to ugpC (relation type not given)
* Adenosine/Inosine/Uridine is linked to AAEO79_12020 [bmpA] (relation type not given)
* Zinc cation is linked to AAEO79_00575 [znuC] (relation type not given)
* Methyl beta-D-galactoside is linked to the complex of AAEO79_08270 [mglA] + AAEO79_08275 [mglB] (relation type not given)
* Biotin is linked to AAEO79_00890 [ecfT] (relation type not given)

Genes
* AAEO79_00305: glycine betaine/L-proline ABC transporter ATP-binding protein [K02000; EC 7.6.2.9]
* AAEO79_12625: ABC transporter ATP-binding protein [K02010; EC 7.2.2.7]
* pstB (AAEO79_03065): (GenBank) phosphate ABC transporter ATP-binding protein PstB [K02036; EC 7.3.2.1]
* pstB (AAEO79_03070): (GenBank) phosphate ABC transporter ATP-binding protein PstB [K02036; EC 7.3.2.1]
* pstC (AAEO79_03055): phosphate transport system permease protein [K02037]
* pstA (AAEO79_03060): phosphate transport system permease protein [K02038]
* AAEO79_06160: ABC transporter ATP-binding protein [K02045; EC 7.3.2.3]
* AAEO79_09610: methionine ABC transporter permease [K02072]
* AAEO79_01125: osmoprotectant ABC transporter substrate-binding protein [K05845]
* AAEO79_01135: ABC transporter ATP-binding protein [K05847; EC 7.6.2.9]
* AAEO79_06885: ABC transporter ATP-binding protein [K05847; EC 7.6.2.9]
* rbsD (AAEO79_00270): (GenBank) D-ribose pyranase [K06726; EC 5.4.99.62]
* AAEO79_12020: BMP family protein [K07335]
* AAEO79_08905: ABC transporter ATP-binding protein [K09693; EC 7.5.2.4]
* ftsX (AAEO79_03000): cell division transport system permease protein [K09811]
* ftsE (AAEO79_02995): cell division transport system ATP-binding protein [K09812]
* AAEO79_00575: metal ABC transporter ATP-binding protein [K09817; EC 7.2.2.20]
* AAEO79_10715: amino acid ABC transporter ATP-binding protein [K10010; EC 7.4.2.1]
* AAEO79_07530: amino acid ABC transporter ATP-binding protein [K10038; EC 7.4.2.1]
* AAEO79_06340: amino acid ABC transporter permease [K10040]
* AAEO79_06330: amino acid ABC transporter ATP-binding protein [K10041; EC 7.4.2.1]
* ugpC (AAEO79_01220): multiple sugar transport system ATP-binding protein [K10112; EC 7.5.2.-]
* ugpC (AAEO79_14270): multiple sugar transport system ATP-binding protein [K10112; EC 7.5.2.-]
* AAEO79_08275: substrate-binding domain-containing protein [K10540]
* AAEO79_08270: sugar ABC transporter ATP-binding protein [K10542; EC 7.5.2.11]
* AAEO79_04230: ABC transporter ATP-binding protein [K11072; EC 7.6.2.11]
* AAEO79_10695: ABC transporter ATP-binding protein [K14698; EC 7.-.-.-]
* opp3b (AAEO79_09910): oligopeptide transport system permease protein [K15581]
* opp3C (AAEO79_09905): oligopeptide transport system permease protein [K15582]
* AAEO79_01225: extracellular solute-binding protein [K15770]
* AAEO79_01235: sugar ABC transporter permease [K15772]
* cydC (AAEO79_15410): ATP-binding cassette, subfamily C, bacterial CydC [K16012]
* cydD (AAEO79_15405): ATP-binding cassette, subfamily C, bacterial CydD [K16013]
* AAEO79_00890: energy-coupling factor transporter transmembrane component T [K16785]
* AAEO79_09945: ABC transporter ATP-binding protein [K18104; EC 7.6.2.2]
* AAEO79_02770: ABC transporter ATP-binding protein [K18887]
* AAEO79_10995: ABC transporter ATP-binding protein [K18887]
* AAEO79_01485: ABC transporter ATP-binding protein [K18888]
* abc-f (AAEO79_16290): lincosamide and streptogramin A transport system ATP-binding/permease protein [K19350]
* AAEO79_03935: metal ABC transporter ATP-binding protein [K19973; EC 7.2.2.5]
* AAEO79_03945: metal ABC transporter substrate-binding protein [K19975]
* AAEO79_08535: amino acid ABC transporter ATP-binding protein [K23060; EC 7.4.2.1]
